Pathway: RNA polymerase - Aureococcus anophagefferens
KEGG pathway aaf03020
Organism: Aureococcus anophagefferens (Eukaryotes > Protists > Stramenopiles > Pelagophytes)
Genes are placed on KEGG's reference pathway by orthology. The organism may not use every step.
Class: Genetic Information Processing > Transcription

## Genes
* rpoC1 (AuanCp011): DNA-directed RNA polymerase beta' chain [K03046; EC 2.7.7.6]
* rpoA (AuanCp046): DNA-directed RNA polymerase alpha chain [K03040; EC 2.7.7.6]
* AURANDRAFT_38329: hypothetical protein [K03010; EC 2.7.7.6]
* AURANDRAFT_38738: hypothetical protein [K03010; EC 2.7.7.6]
* AURANDRAFT_36761: hypothetical protein [K03006; EC 2.7.7.6]
* AURANDRAFT_22116: hypothetical protein [K03011]
* AURANDRAFT_25751: hypothetical protein [K03008]
* AURANDRAFT_26699: hypothetical protein [K03008]
* AURANDRAFT_59851: hypothetical protein [K03015]
* AURANDRAFT_9476: hypothetical protein [K03017]
* AURANDRAFT_35850: hypothetical protein [K03018; EC 2.7.7.6]
* AURANDRAFT_17769: hypothetical protein [K03020]
* AURANDRAFT_34609: hypothetical protein [K03025]
* POLR3F (AURANDRAFT_77764): hypothetical protein [K03025]
* AURANDRAFT_25657: hypothetical protein [K03022]
* AURANDRAFT_24870: hypothetical protein [K03019]
* AURANDRAFT_25278: hypothetical protein [K03000]
* AURANDRAFT_31430: hypothetical protein [K03013]
* AURANDRAFT_8009: hypothetical protein [K03014]
* AURANDRAFT_33434: hypothetical protein [K03007]
